EMBL GEMs Mesoplasma photuris ATCC 49581: Cofactor and Prosthetic Group Biosynthesis
Organism: Mesoplasma photuris ATCC 49581
35 reactions and 17 genes.
The model file names no subsystems; reactions are grouped by the subsystem or pathway that their identifiers have in BiGG, VMH, KEGG or MetaCyc, so a group may be only a fragment of its pathway.

- 5-amino-1-(5-phospho-D-ribosyl)imidazole + H2O -> 4-Amino-2-methyl-5-phosphomethylpyrimidine + 2 Formate + 4 H+ in the cytosol. 4-amino-2-methyl-5-phosphomethylpyrimidine synthetase, no gene assigned.
- 4-Amino-2-methyl-5-phosphomethylpyrimidine + ATP -> 2-Methyl-4-amino-5-hydroxymethylpyrimidine diphosphate + ADP in the cytosol. Phosphomethylpyrimidine kinase (EC 2.7.4.7), no gene assigned.
- 2-Methyl-4-amino-5-hydroxymethylpyrimidine diphosphate + 4-Methyl-5-(2-phosphoethyl)-thiazole + H+ -> Diphosphate + Thiamin monophosphate in the cytosol. Thiamine-phosphate diphosphorylase (EC 2.5.1.3), no gene assigned.
- ATP + Thiamin monophosphate -> ADP + Thiamine diphosphate in the cytosol. Thiamine-phosphate kinase (EC 2.7.4.16), encoded by WP_031542108.1.
- L-Cysteine + Dethiobiotin -> L-Alanine + Biotin + 2 H+ in the cytosol. Biotin synthase (ala-L producing), no gene assigned.
- Dethiobiotin + 2 Sulfur <-> Biotin + Hydrogen sulfide in the cytosol. Biotin synthase (EC 2.8.1.6), no gene assigned.
- 7,8-Dihydrofolate + H+ + NADPH <-> NADP+ + 5,6,7,8-Tetrahydrofolate in the cytosol. Dihydrofolate reductase (EC 1.5.1.3), encoded by WP_031543131.1.
- Glyceraldehyde 3-phosphate + H+ + Pyruvate -> CO2 + 1-deoxy-D-xylulose 5-phosphate in the cytosol. 1-deoxy-D-xylulose 5-phosphate synthase (EC 2.2.1.7), no gene assigned.
- ATP + L-Cysteine + 1-deoxy-D-xylulose 5-phosphate + L-Tyrosine -> 4-Methyl-5-(2-phosphoethyl)-thiazole + L-Alanine + AMP + CO2 + H+ + H2O + Diphosphate + 4-Hydroxy-benzyl alcohol in the cytosol. Thiazole phosphate synthesis, no gene assigned.
- ATP + GDP -> AMP + H+ + Guanosine 3',5'-bis(diphosphate) in the cytosol. GDP diphosphokinase (EC 2.7.6.5), encoded by WP_031543426.1 or WP_051636031.1.
- H2O + Guanosine 3',5'-bis(diphosphate) -> GDP + Diphosphate in the cytosol. Guanosine-3',5'-bis(diphosphate) 3'-diphosphatase (EC 3.1.7.2), encoded by WP_031543426.1.
- ATP + GTP -> AMP + Guanosine 3'-diphosphate 5'-triphosphate + H+ in the cytosol. GTP diphosphokinase (EC 2.7.6.5), encoded by WP_051636031.1.
- Guanosine 3'-diphosphate 5'-triphosphate + H2O -> GTP + Diphosphate in the cytosol. Guanosine 3'-diphosphate 5'-triphosphate 3'-diphosphatase (EC 3.1.7.2), encoded by WP_031543426.1.
- Isopentenyl diphosphate <-> Dimethylallyl diphosphate in the cytosol. Isopentenyl-diphosphate D-isomerase (EC 5.3.3.2), no gene assigned.
- Dimethylallyl diphosphate + Isopentenyl diphosphate -> Geranyl diphosphate + Diphosphate in the cytosol. Dimethylallyltranstransferase (EC 2.5.1.1), no gene assigned.
- Geranyl diphosphate + Isopentenyl diphosphate -> Farnesyl diphosphate + Diphosphate in the cytosol. Geranyltranstransferase (EC 2.5.1.10), no gene assigned.
- Farnesyl diphosphate + 5 Isopentenyl diphosphate -> All-trans-Octaprenyl diphosphate + 5 Diphosphate in the cytosol. Octaprenyl pyrophosphate synthase (EC 2.5.1.90), no gene assigned.
- 1,4-Dihydroxy-2-naphthoate + All-trans-Octaprenyl diphosphate -> 2-Demethylmenaquinone 8 + CO2 + H+ + Diphosphate in the cytosol. 1,4-dihydroxy-2-naphthoate octaprenyltransferase, no gene assigned.
- 2-Demethylmenaquinone 8 + S-Adenosyl-L-methionine -> S-Adenosyl-L-homocysteine + H+ + Menaquinone 8 in the cytosol. S-adenosylmethione:2-demethylmenaquinone methyltransferase, encoded by WP_031542589.1.
- H2O + NAD+ -> AMP + 2 H+ + NMN in the cytosol. NAD diphosphatase (EC 3.6.1.9), encoded by WP_031542618.1.
- ATP + H+ + NMN -> NAD+ + Diphosphate in the cytosol. Nicotinamide-nucleotide adenylyltransferase (EC 2.7.7.18), encoded by WP_031543204.1.
- H2O + NMN -> Ammonium + Nicotinate D-ribonucleotide in the cytosol. Nicotinamide-nucleotide amidase (EC 3.5.1.42), no gene assigned.
- ATP + Deamino-NAD+ + Ammonium -> AMP + H+ + NAD+ + Diphosphate in the cytosol. NAD synthase (nh3) (EC 6.3.1.5), encoded by WP_031542952.1.
- H2O + Nicotinamide -> Nicotinate + Ammonium in the cytosol. Nicotinamidase (EC 3.5.1.19), encoded by WP_031542308.1.
- O-Succinylbenzoyl-CoA -> CoA + 1,4-Dihydroxy-2-naphthoate in the cytosol. Naphthoate synthase (EC 4.1.3.36), no gene assigned.
- ATP + (R)-Pantothenate -> D-4'-Phosphopantothenate + ADP + H+ in the cytosol. Pantothenate kinase (EC 2.7.1.33), encoded by WP_031543223.1 or WP_031543306.1.
- N-((R)-4-Phosphopantothenoyl)-L-cysteine + H+ -> CO2 + Pantetheine 4'-phosphate in the cytosol. Phosphopantothenoylcysteine decarboxylase (EC 4.1.1.36), no gene assigned.
- ATP + H+ + Pantetheine 4'-phosphate -> Dephospho-CoA + Diphosphate in the cytosol. Pantetheine-phosphate adenylyltransferase (EC 2.7.7.3), encoded by WP_031543305.1.
- ATP + Dephospho-CoA -> ADP + CoA + H+ in the cytosol. Dephospho-CoA kinase (EC 2.7.1.24), encoded by WP_051636029.1.
- ATP + Riboflavin -> ADP + FMN + H+ in the cytosol. Riboflavin kinase (EC 2.7.1.26), encoded by WP_051636027.1.
- ATP + FMN + H+ -> FAD + Diphosphate in the cytosol. FMN adenylyltransferase (EC 2.7.7.2), encoded by WP_051636027.1.
- H2O + Pyridoxine 5'-phosphate -> Phosphate + Pyridoxine in the cytosol. Pyridoxine 5-phosphate phosphatase (EC 3.1.3.74), encoded by WP_031543203.1.
- ATP + Pyridoxine -> ADP + H+ + Pyridoxine 5'-phosphate in the cytosol. Pyridoxine kinase (EC 2.7.1.35), no gene assigned.
- ATP + Pyridoxal -> ADP + H+ + Pyridoxal 5'-phosphate in the cytosol. Pyridoxal kinase (EC 2.7.1.35), no gene assigned.
- H2O + Pyridoxal 5'-phosphate -> Phosphate + Pyridoxal in the cytosol. Pyridoxal 5-phosphate phosphatase (EC 3.1.3.74), encoded by WP_031543203.1 or WP_031543357.1 or WP_084323946.1.